A KEGG organism pathway
Organism: Microcystis panniformis (Prokaryotes > Bacteria > Cyanobacteriota > Microcystis)
The steps and any description are KEGG's general ones. This genome's genes are matched to them by orthology.

Reactions:
- Indole-3-acetaldehyde => Indole-3-acetate. Indole-3-acetaldehyde + NAD+ + H2O <=> Indole-3-acetate + NADH + H+ (R02678, EC 1.2.1.3). Catalysed by aldehyde dehydrogenase (NAD+): VL20_6276.
- (Indol-3-yl)acetamide => Indole-3-acetate. (Indol-3-yl)acetamide + H2O <=> Indole-3-acetate + Ammonia (R03096, EC 3.5.1.4). Catalysed by amidase: VL20_6014.
- 2-Oxoadipate => Glutaryl-CoA. 2-Oxoadipate + CoA + NAD+ <=> Glutaryl-CoA + CO2 + NADH + H+ (R01933, EC 1.2.1.-). Catalysed by dihydrolipoyl dehydrogenase: VL20_5845.
- Acetoacetyl-CoA => Acetyl-CoA. 2 Acetyl-CoA <=> CoA + Acetoacetyl-CoA (R00238, EC 2.3.1.9). Catalysed by acetyl-CoA C-acetyltransferase: VL20_2952.
- 5-Hydroxyindoleacetaldehyde => 5-Hydroxyindoleacetate. 5-Hydroxyindoleacetaldehyde + NAD+ + H2O <=> 5-Hydroxyindoleacetate + H+ + NADH (R04903, EC 1.2.1.3). Catalysed by aldehyde dehydrogenase (NAD+): VL20_6276.

The pathway described above: Tryptophan metabolism - Microcystis panniformis
KEGG pathway mpk00380
Class: Metabolism > Amino acid metabolism
